Sulfur metabolism in Pseudomonas lurida
Subsystem of KBase model GCF_001708485.1, a genome-scale metabolic model of Pseudomonas lurida. It holds 5 reactions and 6 genes.
The model file names no subsystems; reactions are grouped by the subsystem or pathway that their identifiers have in BiGG, VMH, KEGG or MetaCyc, so a group may be only a fragment of its pathway.

- APS + trdrd => AMP + H+ + Sulfite + trdox in the cytosol. AMP,sulfite:thioredoxin-disulfide oxidoreductase(adenosine-5'-phosphosulfate-forming) (EC 1.8.4.10), encoded by A7318_RS19910. KEGG R07176.
- HCN + H2S2O3 <=> H+ + Sulfite + Thiocyanate in the cytosol. thiosulfate:cyanide sulfurtranserase (EC 2.8.1.1), encoded by A7318_RS24675. KEGG R01931.
- 3 H2O + 3 NADP + H2S <=> 3 NADPH + 3 H+ + Sulfite in the cytosol. hydrogen-sulfide:NADP+ oxidoreductase (EC 1.8.1.2, 1.8.2.2), encoded by A7318_RS11225. KEGG R00858.
- 3-phosphoadenylylsulfate + trdrd => Adenosine 3-5-bisphosphate + H+ + Sulfite + trdox in the cytosol. adenosine 3',5'-bisphosphate,sulfite:oxidized-thioredoxin oxidoreductase (3'-phosphoadenosine-5'-phosphosulfate -forming) (EC 1.8.4.8), encoded by A7318_RS19910. KEGG R02021.
- O2 + FMNH2 + methanesulfonate => H2O + FMN + Formaldehyde + H+ + Sulfite in the cytosol. FMNH2-dependent monooxygenase (methanesulfonate) (EC 1.14.14.34), encoded by A7318_RS15240 and A7318_RS08695 and A7318_RS25975.

Genes: A7318_RS19910, A7318_RS24675, A7318_RS15240, A7318_RS08695, A7318_RS25975, A7318_RS11225